UDP-alpha-D-glucuronate biosynthesis in Oceanodroma tethys

Class: Nucleotide-sugar biosynthesis. Proteins placed by automatic annotation (unreviewed entries).

Sub-pathway: UDP-alpha-D-glucuronate from UDP-alpha-D-glucose
Step 1 of 1: UDP-glucose 6-dehydrogenase (EC 1.1.1.22). Genes: Ugdh (HYDTET_R01124, A0A7K9MGZ7)
  UDP-alpha-D-glucose + 2 NAD(+) + H2O = UDP-alpha-D-glucuronate + 2 NADH + 3 H(+) [RHEA:23596]
